N-acetylneuraminate degradation in Rossellomorea marisflavi

Class: Amino-sugar metabolism. Proteins placed by automatic annotation (unreviewed entries).

Sub-pathway: D-fructose 6-phosphate from N-acetylneuraminate
Step 5 of 5: glucosamine-6-phosphate deaminase (EC 3.5.99.6). Genes: nagB (AF331_17740, A0A0M0G2E2)
  alpha-D-glucosamine 6-phosphate + H2O = beta-D-fructose 6-phosphate + NH4(+) [RHEA:12172]
